Integrated stress response (ISR) signaling pathway - Pseudoprevotella muciniphila
KEGG pathway alq04156
Organism: Pseudoprevotella muciniphila (Prokaryotes > Bacteria > Bacteroidota > Pseudoprevotella)
Derived from the reference map by orthology, which does not show that the pathway is active here.
Class: Cellular Processes > Cell growth and death

Genes
htpG (C7Y71_003195): molecular chaperone HtpG [K04079]
C7Y71_000410: tRNA-Met [K14230]
C7Y71_001100: tRNA-Met [K14230]
C7Y71_005070: tRNA-Met [K14230]
C7Y71_006120: tRNA-Met [K14230]
C7Y71_009040: tRNA-Met [K14230]
dnaK (C7Y71_003575): molecular chaperone DnaK [K04043]
groL (C7Y71_005545): chaperonin GroEL [K04077; EC 5.6.1.7]
